Organism: Anaerobium acetethylicum. Proteins placed by automatic annotation (unreviewed entries).

Sub-pathway: isopentenyl diphosphate from 1-deoxy-D-xylulose 5-phosphate
Step 1 of 6: 1-deoxy-D-xylulose-5-phosphate reductoisomerase (EC 1.1.1.267). Genes: dxr (SAMN05421730_100317, A0A1D3TQI7)
  2-C-methyl-D-erythritol 4-phosphate + NADP(+) = 1-deoxy-D-xylulose 5-phosphate + NADPH + H(+) [RHEA:13717]
Step 2 of 6: 2-C-methyl-D-erythritol 4-phosphate cytidylyltransferase (EC 2.7.7.60). Genes: ispD (SAMN05421730_103040, A0A1D3TXE9)
  2-C-methyl-D-erythritol 4-phosphate + CTP + H(+) = 4-CDP-2-C-methyl-D-erythritol + diphosphate [RHEA:13429]
Step 3 of 6: 4-(cytidine 5'-diphospho)-2-C-methyl-D-erythritol kinase (EC 2.7.1.148). Genes: ispE (SAMN05421730_100259, A0A1D3TQ27)
  4-CDP-2-C-methyl-D-erythritol + ATP = 4-CDP-2-C-methyl-D-erythritol 2-phosphate + ADP + H(+) [RHEA:18437]
Step 4 of 6: 2-C-methyl-D-erythritol 2,4-cyclodiphosphate synthase (EC 4.6.1.12). Genes: ispF (SAMN05421730_10083, A0A1D3TSY5)
  4-CDP-2-C-methyl-D-erythritol 2-phosphate = 2-C-methyl-D-erythritol 2,4-cyclic diphosphate + CMP [RHEA:23864]
Step 5 of 6: (E)-4-hydroxy-3-methylbut-2-enyl-diphosphate synthase (flavodoxin) (EC 1.17.7.3). Genes: ispG (SAMN05421730_100315, A0A1D3TQJ5)
  (2E)-4-hydroxy-3-methylbut-2-enyl diphosphate + oxidized [flavodoxin] + H2O + 2 H(+) = 2-C-methyl-D-erythritol 2,4-cyclic diphosphate + reduced [flavodoxin] [RHEA:43604]
Step 6 of 6: 4-hydroxy-3-methylbut-2-enyl diphosphate reductase (EC 1.17.7.4). Genes: ispH (SAMN05421730_1001314, A0A1D3TP06)
  dimethylallyl diphosphate + 2 oxidized [2Fe-2S]-[ferredoxin] + H2O = (2E)-4-hydroxy-3-methylbut-2-enyl diphosphate + 2 reduced [2Fe-2S]-[ferredoxin] + 2 H(+) [RHEA:24825]
  isopentenyl diphosphate + 2 oxidized [2Fe-2S]-[ferredoxin] + H2O = (2E)-4-hydroxy-3-methylbut-2-enyl diphosphate + 2 reduced [2Fe-2S]-[ferredoxin] + 2 H(+) [RHEA:24488]

Pathway: isopentenyl diphosphate biosynthesis via DXP pathway (isoprenoid biosynthesis) in Anaerobium acetethylicum.
